# Protein homeostasis > autophagy > initiation complex > multifunctional scaffold component ATG11

Organism: Brachypodium distachyon
Source: MapMan bin assignment (PLAZA 5.0)

Genes assigned to this bin (1):
- LOC100841336 (autophagy-related protein 11)

Identifier: 19.3.1.3
Parent bin: Protein homeostasis > autophagy > initiation complex
